L-proline biosynthesis in Taeniopygia guttata

Class: Amino-acid biosynthesis. Proteins placed by automatic annotation (unreviewed entries).

Sub-pathway: L-glutamate 5-semialdehyde from L-glutamate
Step 2 of 2: glutamate-5-semialdehyde dehydrogenase (EC 1.2.1.41); glutamate 5-kinase (EC 2.7.2.11). Genes: ALDH18A1 (H0ZN86)
  L-glutamate 5-semialdehyde + phosphate + NADP(+) = L-glutamyl 5-phosphate + NADPH + H(+) [RHEA:19541]
  L-glutamate + ATP = L-glutamyl 5-phosphate + ADP [RHEA:14877]

Sub-pathway: L-glutamate 5-semialdehyde from L-ornithine
Step 1 of 1: ornithine aminotransferase (EC 2.6.1.13). Genes: OAT (H0ZMG5)
  a 2-oxocarboxylate + L-ornithine = L-glutamate 5-semialdehyde + an L-alpha-amino acid [RHEA:13877]
  L-ornithine + 2-oxoglutarate = L-glutamate 5-semialdehyde + L-glutamate [RHEA:25160]

Sub-pathway: L-proline from L-glutamate 5-semialdehyde
Step 1 of 1: pyrroline-5-carboxylate reductase (EC 1.5.1.2). Genes: B5FZ47, B5G1B7
  L-proline + NAD(+) = (S)-1-pyrroline-5-carboxylate + NADH + 2 H(+) [RHEA:14105]
  L-proline + NADP(+) = (S)-1-pyrroline-5-carboxylate + NADPH + 2 H(+) [RHEA:14109]
Step 1 of 1: pyrroline-5-carboxylate reductase (EC 1.5.1.2). Genes: B5FZ48, B5FZ50, B5G1C0, PYCR1 (H0YZE9)
  L-proline + NADP(+) = (S)-1-pyrroline-5-carboxylate + NADPH + 2 H(+) [RHEA:14109]
  L-proline + NAD(+) = (S)-1-pyrroline-5-carboxylate + NADH + 2 H(+) [RHEA:14105]

Not placed at a step:
Other members. Genes: ENSTGUG00000019855.1 (A0A674HJG5), PYCR3 (A0ACM8QH96)
